Pathway: Tryptophan metabolism - Pecten maximus (king scallop)
KEGG pathway pmax00380
Organism: Pecten maximus (king scallop) (Eukaryotes > Animals > other Protostomes > Mollusks)
Genes are placed on KEGG's reference pathway by orthology. The organism may not use every step.
Class: Metabolism > Amino acid metabolism

Tryptophan metabolism, tryptophan => kynurenine => 2-aminomuconate (module M00038, complete in this genome):
(1) L-Tryptophan => L-Formylkynurenine. L-Tryptophan + Oxygen <=> L-Formylkynurenine (R00678, EC 1.13.11.11, 1.13.11.52). Catalysed by tryptophan 2,3-dioxygenase: 117328926; indoleamine 2,3-dioxygenase: 117329726.
(2) L-Formylkynurenine => L-Kynurenine. Reaction R01959. No gene is listed for this step.
(3) L-Kynurenine => 3-Hydroxy-L-kynurenine. L-Kynurenine + Oxygen + NADPH + H+ <=> 3-Hydroxy-L-kynurenine + NADP+ + H2O (R01960, EC 1.14.13.9). Catalysed by kynurenine 3-monooxygenase: 117323995.
(4) 3-Hydroxy-L-kynurenine => 3-Hydroxyanthranilate. Reaction R02668. No gene is listed for this step.
(5) 3-Hydroxyanthranilate => 2-Amino-3-carboxymuconate semialdehyde. 3-Hydroxyanthranilate + Oxygen <=> 2-Amino-3-carboxymuconate semialdehyde (R02665, EC 1.13.11.6). Catalysed by 3-hydroxyanthranilate 3,4-dioxygenase: 117323843.
(6) 2-Amino-3-carboxymuconate semialdehyde => 2-Aminomuconate semialdehyde. 2-Amino-3-carboxymuconate semialdehyde <=> 2-Aminomuconate semialdehyde + CO2 (R04323, EC 4.1.1.45). Catalysed by aminocarboxymuconate-semialdehyde decarboxylase: 117343849.
(7) 2-Aminomuconate semialdehyde => 2-Aminomuconate. 2-Aminomuconate semialdehyde + NAD+ + H2O <=> 2-Aminomuconate + H+ + NADH (R03889, EC 1.2.1.32). Catalysed by aminomuconate-semialdehyde dehydrogenase: 117316491.

Melatonin biosynthesis, animals, tryptophan => serotonin => melatonin (module M00037, partly present):
(1) L-Tryptophan => 5-Hydroxy-L-tryptophan. Tetrahydrobiopterin + L-Tryptophan + Oxygen <=> 5-Hydroxy-L-tryptophan + Dihydrobiopterin + H2O (R01814, EC 1.14.16.4). Catalysed by tryptophan 5-monooxygenase: 117327242.
(2) 5-Hydroxy-L-tryptophan => Serotonin. 5-Hydroxy-L-tryptophan <=> Serotonin + CO2 (R02701, EC 4.1.1.28). Catalysed by aromatic-L-amino-acid/L-tryptophan decarboxylase: 117322087, 117336550.
(3) Serotonin => N-Acetylserotonin. Reaction R02911. No gene is listed for this step.
(4) N-Acetylserotonin => Melatonin. S-Adenosyl-L-methionine + N-Acetylserotonin <=> S-Adenosyl-L-homocysteine + Melatonin (R03130, EC 2.1.1.4). Catalysed by acetylserotonin O-methyltransferase: 117334203.

Further reactions:
  L-Tryptophan => Tryptamine. L-Tryptophan <=> Tryptamine + CO2 (R00685, EC 4.1.1.105, 4.1.1.28). Catalysed by aromatic-L-amino-acid/L-tryptophan decarboxylase: 117322087, 117336550.
  3-Hydroxyanthranilate => Cinnavalininate. 2 3-Hydroxyanthranilate + 4 Oxygen <=> Cinnavalininate + 2 Superoxide + 2 Hydrogen peroxide + 2 H+ (R02670, EC 1.11.1.6). Catalysed by catalase: 117327092, 117327094.
  Indole-3-acetaldehyde => Indole-3-acetate. Indole-3-acetaldehyde + NAD+ + H2O <=> Indole-3-acetate + NADH + H+ (R02678, EC 1.2.1.3). Catalysed by aldehyde dehydrogenase (NAD+): 117327235, 117334091, 117334230, 117334317, 117335473, 117342292; aldehyde dehydrogenase family 9 member A1: 117344030; aldehyde dehydrogenase family 7 member A1: 117333852.
  L-Tryptophan => Indolepyruvate. L-Tryptophan + H2O + Oxygen <=> Indolepyruvate + Ammonia + Hydrogen peroxide (R00677, EC 1.4.3.2). Catalysed by L-amino-acid oxidase: 117321607, 117340737.
  (Indol-3-yl)acetamide => Indole-3-acetate. (Indol-3-yl)acetamide + H2O <=> Indole-3-acetate + Ammonia (R03096, EC 3.5.1.4). Catalysed by amidase: 117331419, 117332259.
  L-Kynurenine => 4-(2-Aminophenyl)-2,4-dioxobutanoate. L-Kynurenine + 2-Oxoglutarate <=> 4-(2-Aminophenyl)-2,4-dioxobutanoate + L-Glutamate (R01956, EC 2.6.1.7). Catalysed by kynurenine---oxoglutarate transaminase / cysteine-S-conjugate beta-lyase / glutamine---phenylpyruvate transaminase: 117322134, 117322135, 117340678; kynurenine/2-aminoadipate aminotransferase: 117324897, 117326557.
  3-Hydroxy-L-kynurenine => 4-(2-Amino-3-hydroxyphenyl)-2,4-dioxobutanoate. 3-Hydroxy-L-kynurenine + 2-Oxoglutarate <=> 4-(2-Amino-3-hydroxyphenyl)-2,4-dioxobutanoate + L-Glutamate (R04171, EC 2.6.1.7). Catalysed by kynurenine---oxoglutarate transaminase / cysteine-S-conjugate beta-lyase / glutamine---phenylpyruvate transaminase: 117322134, 117322135, 117340678; kynurenine/2-aminoadipate aminotransferase: 117324897, 117326557.
  3-Hydroxykynurenamine => 4,8-Dihydroxyquinoline. 3-Hydroxykynurenamine + Oxygen <=> 4,8-Dihydroxyquinoline + Ammonia + Hydrogen peroxide (R04907, EC 1.4.3.4). Catalysed by monoamine oxidase: 117315218, 117315592, 117342094.
  2-Oxoadipate => Glutaryl-CoA. 2-Oxoadipate + CoA + NAD+ <=> Glutaryl-CoA + CO2 + NADH + H+ (R01933, EC 1.2.1.-). Catalysed by dihydrolipoyl dehydrogenase: 117330595; 2-oxoglutarate dehydrogenase E2 component (dihydrolipoamide succinyltransferase): 117322947; 2-oxoadipate dehydrogenase E1 component: 117324447.
  Glutaryl-CoA => Crotonoyl-CoA. Glutaryl-CoA + Electron-transferring flavoprotein <=> Crotonoyl-CoA + Reduced electron-transferring flavoprotein + CO2 (R02488, EC 1.3.8.6). Catalysed by glutaryl-CoA dehydrogenase: 117325059.
  Crotonoyl-CoA => (S)-3-Hydroxybutanoyl-CoA. (S)-3-Hydroxybutanoyl-CoA <=> Crotonoyl-CoA + H2O (R03026, EC 4.2.1.17). Catalysed by enoyl-CoA hydratase: 117332643; enoyl-CoA hydratase / 3-hydroxyacyl-CoA dehydrogenase / 3,2-trans-enoyl-CoA isomerase: 117343813.
  (S)-3-Hydroxybutanoyl-CoA => Acetoacetyl-CoA. (S)-3-Hydroxybutanoyl-CoA + NAD+ <=> Acetoacetyl-CoA + NADH + H+ (R01975, EC 1.1.1.35). Catalysed by 3-hydroxyacyl-CoA dehydrogenase: 117331315; enoyl-CoA hydratase / 3-hydroxyacyl-CoA dehydrogenase / 3,2-trans-enoyl-CoA isomerase: 117343813.
  Acetoacetyl-CoA => Acetyl-CoA. 2 Acetyl-CoA <=> CoA + Acetoacetyl-CoA (R00238, EC 2.3.1.9). Catalysed by acetyl-CoA C-acetyltransferase: 117327269, 117328023.
  5-Hydroxy-L-tryptophan => 5-Hydroxy-N-formylkynurenine. 5-Hydroxy-L-tryptophan + Oxygen <=> 5-Hydroxy-N-formylkynurenine (R02702, EC 1.13.11.52). Catalysed by indoleamine 2,3-dioxygenase: 117329726.
  5-Hydroxykynurenine => 5-Hydroxykynurenamine. 5-Hydroxykynurenamine + CO2 <=> 5-Hydroxykynurenine (R04909, EC 4.1.1.28). Catalysed by aromatic-L-amino-acid/L-tryptophan decarboxylase: 117322087, 117336550.
  5-Hydroxykynurenamine => 4,6-Dihydroxyquinoline. 5-Hydroxykynurenamine + H2O + Oxygen <=> 4,6-Dihydroxyquinoline + Ammonia + Hydrogen peroxide + H2O (R04908, EC 1.4.3.4). Catalysed by monoamine oxidase: 117315218, 117315592, 117342094.
  Serotonin => 5-Hydroxyindoleacetaldehyde. Serotonin + H2O + Oxygen <=> 5-Hydroxyindoleacetaldehyde + Ammonia + Hydrogen peroxide (R02908, EC 1.4.3.4). Catalysed by monoamine oxidase: 117315218, 117315592, 117342094.
  5-Hydroxyindoleacetaldehyde => 5-Hydroxyindoleacetate. 5-Hydroxyindoleacetaldehyde + NAD+ + H2O <=> 5-Hydroxyindoleacetate + H+ + NADH (R04903, EC 1.2.1.3). Catalysed by aldehyde dehydrogenase (NAD+): 117327235, 117334091, 117334230, 117334317, 117335473, 117342292; aldehyde dehydrogenase family 9 member A1: 117344030; aldehyde dehydrogenase family 7 member A1: 117333852.
  5-Hydroxyindoleacetate => 5-Methoxyindoleacetate. S-Adenosyl-L-methionine + 5-Hydroxyindoleacetate <=> S-Adenosyl-L-homocysteine + 5-Methoxyindoleacetate (R04905, EC 2.1.1.4). Catalysed by acetylserotonin O-methyltransferase: 117334203.
  Serotonin => Formyl-5-hydroxykynurenamine. Serotonin + Oxygen <=> Formyl-5-hydroxykynurenamine (R02909, EC 1.13.11.52). Catalysed by indoleamine 2,3-dioxygenase: 117329726.
  Serotonin => N-Methylserotonin. S-Adenosyl-L-methionine + Serotonin <=> S-Adenosyl-L-homocysteine + N-Methylserotonin (R02910, EC 2.1.1.49). Catalysed by methyltransferase: 117341599.
  Melatonin => Formyl-N-acetyl-5-methoxykynurenamine. Melatonin + Oxygen <=> Formyl-N-acetyl-5-methoxykynurenamine (R03628, EC 1.13.11.52). Catalysed by indoleamine 2,3-dioxygenase: 117329726.
  Tryptamine => Indole-3-acetaldehyde. Tryptamine + H2O + Oxygen <=> Indole-3-acetaldehyde + Ammonia + Hydrogen peroxide (R02173, EC 1.4.3.22, 1.4.3.4). Catalysed by monoamine oxidase: 117315218, 117315592, 117342094; diamine oxidase: 117334905, 117339064.
  Tryptamine => N-Methyltryptamine. S-Adenosyl-L-methionine + Tryptamine <=> S-Adenosyl-L-homocysteine + N-Methyltryptamine (R02174, EC 2.1.1.49). Catalysed by methyltransferase: 117341599.

Modules complete in this genome:
  Tryptophan metabolism, tryptophan => kynurenine => 2-aminomuconate (M00038)
